Protein biosynthesis > ribosome biogenesis > large ribosomal subunit (LSU) > LSU processome
Hordeum vulgare, MapMan bin assignment (PLAZA 5.0)

Identifier: 17.1.2.2
Parent bin: Protein biosynthesis > ribosome biogenesis > large ribosomal subunit (LSU)
Child terms with annotated genes: Protein biosynthesis > ribosome biogenesis > large ribosomal subunit (LSU) > LSU processome > pre-60S ribosomal subunit nuclear assembly (21); Protein biosynthesis > ribosome biogenesis > large ribosomal subunit (LSU) > LSU processome > pre-60S ribosomal subunit nuclear export (10); Protein biosynthesis > ribosome biogenesis > large ribosomal subunit (LSU) > LSU processome > 60S ribosomal subunit cytoplasmic maturation (9)

Protein biosynthesis > ribosome biogenesis > large ribosomal subunit (LSU) > LSU processome > pre-60S ribosomal subunit nuclear assembly (21):
- Horvu_MOREX_1H01G081600
- Horvu_MOREX_1H01G122600
- Horvu_MOREX_1H01G370100
- Horvu_MOREX_1H01G617800
- Horvu_MOREX_2H01G106200
- Horvu_MOREX_2H01G223200
- Horvu_MOREX_2H01G225600
- Horvu_MOREX_2H01G318700
- Horvu_MOREX_4H01G035500
- Horvu_MOREX_4H01G256900
- Horvu_MOREX_4H01G264500
- Horvu_MOREX_4H01G459300
- Horvu_MOREX_5H01G354300
- Horvu_MOREX_5H01G529300
- Horvu_MOREX_5H01G635500
- Horvu_MOREX_6H01G017600
- Horvu_MOREX_6H01G097000
- Horvu_MOREX_7H01G079100
- Horvu_MOREX_7H01G086400
- Horvu_MOREX_7H01G181800
- Horvu_MOREX_7H01G497400

Protein biosynthesis > ribosome biogenesis > large ribosomal subunit (LSU) > LSU processome > pre-60S ribosomal subunit nuclear export (10):
- Horvu_MOREX_1H01G240300
- Horvu_MOREX_1H01G273800
- Horvu_MOREX_1H01G316700
- Horvu_MOREX_1H01G380300
- Horvu_MOREX_3H01G670400
- Horvu_MOREX_4H01G039800
- Horvu_MOREX_5H01G021300
- Horvu_MOREX_5H01G162500
- Horvu_MOREX_5H01G262600
- Horvu_MOREX_6H01G317300

Protein biosynthesis > ribosome biogenesis > large ribosomal subunit (LSU) > LSU processome > 60S ribosomal subunit cytoplasmic maturation (9):
Horvu_MOREX_2H01G127700, Horvu_MOREX_4H01G494300, Horvu_MOREX_5H01G038000, Horvu_MOREX_6H01G442400, Horvu_MOREX_2H01G174800, Horvu_MOREX_1H01G060000, Horvu_MOREX_2H01G609400, Horvu_MOREX_7H01G595200, Horvu_MOREX_5H01G545700
